Siroheme biosynthesis in Nitrosotalea devaniterrae

Class: Porphyrin-containing compound metabolism. Proteins placed by automatic annotation (unreviewed entries).

Sub-pathway: sirohydrochlorin from precorrin-2
Step 1 of 1: precorrin-2 dehydrogenase (EC 1.3.1.76). Genes: NDEV_0470 (A0A128A1J9)
  precorrin-2 + NAD(+) = sirohydrochlorin + NADH + 2 H(+) [RHEA:15613]
